Pimeloyl-CoA biosynthesis in Terrisporobacter othiniensis

Class: Metabolic intermediate metabolism. Proteins placed by automatic annotation (unreviewed entries).

Sub-pathway: pimeloyl-CoA from pimelate
Step 1 of 1: 6-carboxyhexanoate--CoA ligase (EC 6.2.1.14). Genes: bioW (QX51_07215, A0A0B3VY41)
  heptanedioate + ATP + CoA = 6-carboxyhexanoyl-CoA + AMP + diphosphate [RHEA:14781]
